Organism: Novosphingopyxis iocasae PB63, genome GCF_014334095.1 (Alphaproteobacteria); 14 of 15 orthologous groups of one pathway present.

- AccA, Acetyl-CoA carboxylase alpha subunit (COG0825; EC 6.4.1.2): H7X45_RS01775 (WP_187335863.1, 315 aa)
- AccB, Biotin carboxyl carrier protein (COG0511): H7X45_RS08150 (WP_187334419.1, 163 aa)
- AccD, Acetyl-CoA carboxylase beta subunit (COG0777; EC 6.4.1.2): H7X45_RS02750 (WP_187336035.1, 286 aa)
- FabD, Malonyl CoA-acyl carrier protein transacylase (COG0331; EC 2.3.1.39): H7X45_RS05080 (WP_187336442.1, 316 aa)
- FabH, 3-oxoacyl-[acyl-carrier-protein] synthase III (COG0332; EC 2.3.1.41;EC 2.3.1.180): H7X45_RS12475 (WP_187335167.1, 320 aa), H7X45_RS12520 (WP_187335174.1, 379 aa)
- FabG, 3-oxoacyl-[acyl-carrier-protein] reductase (COG1028; EC 1.1.1.100): H7X45_RS00760 (WP_187335685.1, 265 aa), H7X45_RS01135 (WP_187335751.1, 238 aa), H7X45_RS01185 (WP_187335760.1, 261 aa), H7X45_RS02070 (WP_187335917.1, 259 aa), H7X45_RS03165 (WP_187336111.1, 230 aa), H7X45_RS05075 (WP_187336441.1, 246 aa), H7X45_RS06385 (WP_187336671.1, 255 aa), H7X45_RS06990 (WP_187336776.1, 260 aa), H7X45_RS07220 (WP_187336819.1, 259 aa), H7X45_RS08190 (WP_187334426.1, 301 aa), H7X45_RS08340 (WP_214645478.1, 258 aa), H7X45_RS08745 (WP_187334521.1, 268 aa), H7X45_RS08860 (WP_187334542.1, 240 aa), H7X45_RS09355 (WP_187334633.1, 222 aa), H7X45_RS11195 (WP_187334947.1, 249 aa), H7X45_RS11815 (WP_187335054.1, 256 aa), H7X45_RS12405 (WP_187335153.1, 256 aa), H7X45_RS13850 (WP_187337165.1, 251 aa), H7X45_RS14235 (WP_187335431.1, 289 aa)
- FabA, 3-hydroxymyristoyl/3-hydroxydecanoyl-[acyl carrier protein] dehydratase (COG0764; EC 4.2.1.59): H7X45_RS07410 (WP_187336852.1, 153 aa)
- FabI, Enoyl-[acyl-carrier-protein] reductase (COG0623; EC 1.3.1.9): H7X45_RS08580 (WP_187334493.1, 269 aa)
- FabB, 3-oxoacyl-[acyl-carrier-protein] synthase (COG0304; EC 2.3.1.41): H7X45_RS05065 (WP_187336987.1, 418 aa)
- PaaJ, Acetyl-CoA acetyltransferase (COG0183; EC 2.3.1.9): H7X45_RS01005 (WP_246449533.1, 537 aa), H7X45_RS06575 (WP_187336703.1, 396 aa), H7X45_RS06995 (WP_187336777.1, 390 aa), H7X45_RS12755 (WP_187335216.1, 392 aa), H7X45_RS15005 (WP_187335537.1, 398 aa)
- FadB, 3-hydroxyacyl-CoA dehydrogenase (COG1250; EC 1.1.1.35): H7X45_RS00715 (WP_187335677.1, 680 aa), H7X45_RS10800 (WP_187334881.1, 289 aa)
- CaiD, Enoyl-CoA hydratase/carnithine racemase (COG1024; EC 4.2.1.17;EC 4.2.1.149): H7X45_RS00715 (WP_187335677.1, 680 aa), H7X45_RS01830 (WP_187335873.1, 263 aa), H7X45_RS04405 (WP_187336329.1, 308 aa), H7X45_RS07535 (WP_187336875.1, 349 aa), H7X45_RS07540 (WP_187336876.1, 260 aa), H7X45_RS08805 (WP_187334531.1, 260 aa), H7X45_RS10405 (WP_187334814.1, 250 aa), H7X45_RS12770 (WP_246449461.1, 267 aa)
- CaiA, Acyl-CoA dehydrogenase (COG1960; EC 1.3.99.-): H7X45_RS00735 (WP_187335681.1, 435 aa), H7X45_RS00745 (WP_187335682.1, 393 aa), H7X45_RS00750 (WP_187335683.1, 378 aa), H7X45_RS00755 (WP_187335684.1, 382 aa), H7X45_RS04200 (WP_246449659.1, 359 aa), H7X45_RS05085 (WP_187336443.1, 595 aa), H7X45_RS06980 (WP_187336774.1, 393 aa), H7X45_RS07530 (WP_187336874.1, 380 aa), H7X45_RS08180 (WP_187337059.1, 375 aa), H7X45_RS08760 (WP_187334523.1, 359 aa), H7X45_RS08765 (WP_187334524.1, 403 aa), H7X45_RS08790 (WP_187334528.1, 384 aa), H7X45_RS14140 (WP_187335414.1, 575 aa)
- AcpP, Acyl carrier protein (COG0236): H7X45_RS05070 (WP_187336440.1, 80 aa), H7X45_RS05660 (WP_187336542.1, 79 aa)
Not found in this genome: AccC (COG0439)

Pathway or system: Fatty acids biosynthesis.
